# Bacterial secretion system - Hoylesella enoeca
KEGG pathway peo03070
Organism: Hoylesella enoeca (Prokaryotes > Bacteria > Bacteroidota > Hoylesella)
Derived from the reference map by orthology, which does not show that the pathway is active here.
Class: Environmental Information Processing > Membrane transport

Gram-negative bacteria secrete a wide range of proteins whose functions include biogenesis of organelles, such as pilli and flagella, nutrient acquisition, virulence, and efflux of drugs and other toxins. Six distinct secretion systems have been shown to mediate protein export through the inner and outer membranes of Gram-negative bacteria. These pathways are highly conserved throughout the Gram-negative bacterial species. In Gram-positive bacteria, secreted proteins are commonly translocated across the single membrane by the Sec pathway or the two-arginine (Tat) pathway.

Genes:
* AS203_07770: transporter [K12340]
* AS203_00225: preprotein translocase subunit SecD [K12257]
* AS203_07625: preprotein translocase subunit SecG [K03075]
* AS203_01165: preprotein translocase subunit SecY [K03076]
* AS203_03250: preprotein translocase subunit YajC [K03210]
* AS203_05855: insertase [K03217]
* secA (AS203_03275): preprotein translocase subunit SecA [K03070; EC 7.4.2.8]
* AS203_05990: signal recognition particle-docking protein FtsY [K03110]
* AS203_09500: signal recognition particle [K03106; EC 3.6.5.4]
